EMBL GEMs Planococcus kocurii ATCC 43650: Glutamate metabolism
Organism: Planococcus kocurii ATCC 43650
5 reactions and 7 genes.
The model file names no subsystems; reactions are grouped by the subsystem or pathway that their identifiers have in BiGG, VMH, KEGG or MetaCyc, so a group may be only a fragment of its pathway.

- ATP + L-Glutamate + Ammonium -> ADP + L-Glutamine + H+ + Phosphate in the cytosol. Glutamine synthetase (EC 6.3.1.2), encoded by WP_058384986.1.
- L-Glutamine + H2O -> L-Glutamate + Ammonium in the cytosol. Glutaminase (EC 6.3.5.5), encoded by WP_058384327.1.
- L-Glutamate + H2O + NAD+ -> 2-Oxoglutarate + H+ + NADH + Ammonium in the cytosol. Glutamate dehydrogenase  NAD (EC 1.4.1.4), encoded by WP_058385838.1 or WP_058386536.1.
- L-Glutamate + H2O + NADP+ <-> 2-Oxoglutarate + H+ + NADPH + Ammonium in the cytosol. Glutamate dehydrogenase (NADP) (EC 1.4.1.4), encoded by WP_058386146.1 or WP_058386536.1.
- 2-Oxoglutarate + L-Glutamine + H+ + NADPH -> 2 L-Glutamate + NADP+ in the cytosol. Glutamate synthase (NADPH) (EC 1.4.1.13), encoded by WP_058384191.1 and WP_058384192.1.